EMBL GEMs Mycobacterium chlorophenolicum DSM 43826: Aromatic Compound degradation
Organism: Mycobacterium chlorophenolicum DSM 43826
3 reactions and 3 genes.
The model file names no subsystems; reactions are grouped by the subsystem or pathway that their identifiers have in BiGG, VMH, KEGG or MetaCyc, so a group may be only a fragment of its pathway.

1. Benzoylsuccinyl-CoA thiolase
   CoA + 4 H+ + O-Succinylbenzoyl-CoA ⇌ Succinyl-CoA + Benzoyl-CoA  (cytosol)
   Genes: WP_048473120.1 and WP_048474135.1

2. Succinyl:benzoate CoA transferase
   4 H+ + Succinyl-CoA + Benzoate ⇌ Succinate + Benzoyl-CoA  (cytosol)
   Genes: WP_048473591.1

3. Succinyl:4-hydroxybenzoate CoA transferase
   4-Hydroxybenzoate + Succinyl-CoA ⇌ Succinate + 4 hydroxybenoyl CoA  (cytosol)
   Genes: WP_048473591.1